MapMan bin: Amino acid metabolism > biosynthesis > serine family > glycine
Species: Capsicum annuum
Database: MapMan bin assignment (PLAZA 5.0)
Identifier: 4.1.4.3
Parent bin: Amino acid metabolism > biosynthesis > serine family
Child terms with annotated genes: Amino acid metabolism > biosynthesis > serine family > glycine > serine hydroxymethyltransferase (SHM) (2)

Amino acid metabolism > biosynthesis > serine family > glycine > serine hydroxymethyltransferase (SHM) (2):
CAN.G798.18, CAN.G765.40
